A KEGG organism pathway
Organism: Serratia nematodiphila (Prokaryotes > Bacteria > Enterobacteria > Serratia)
The steps and any description are KEGG's general ones. This genome's genes are matched to them by orthology.

Reactions
  Palmitoyl-CoA => 3-Dehydrosphinganine. Palmitoyl-CoA + L-Serine <=> 3-Dehydrosphinganine + CoA + CO2 (R01281, EC 2.3.1.50). Catalysed by serine palmitoyltransferase: NLX84_16350.
  3-Dehydrosphinganine => Oxidized ceramide. 3-Dehydrosphinganine + Acyl-CoA <=> Oxidized ceramide + CoA (R13552, EC 2.3.1.-). Catalysed by bacterial ceramide synthase: NLX84_16330.
  Oxidized ceramide <=> Dihydroceramide (R13564, EC 1.-.-.-). Catalysed by ceramide reductase: NLX84_16340.
  Sulfatide => Galactosylceramide. Sulfatide + H2O <=> Galactosylceramide + Sulfate (R04856, EC 3.1.6.1). Catalysed by arylsulfatase: NLX84_02745.
  Lactosylceramide => Glucosylceramide. Lactosylceramide + H2O <=> Glucosylceramide + D-Galactose (R03355, EC 3.2.1.23). Catalysed by beta-galactosidase: NLX84_16145.
  Gangliotriaosylceramide-II3 sulfate => Lactosylceramide sulfate. Gangliotriaosylceramide-II3 sulfate + H2O <=> Lactosylceramide sulfate + N-Acetyl-D-galactosamine (R12963, EC 3.2.1.52). Catalysed by hexosaminidase: NLX84_02190, NLX84_05960.
  Globoside => alpha-D-Galactosyl-(1->4)-beta-D-galactosyl-(1->4)-beta-D-glucosyl-(1<->1)-ceramide. alpha-D-Galactosyl-(1->4)-beta-D-galactosyl-(1->4)-beta-D-glucosyl-(1<->1)-ceramide + N-Acetyl-D-galactosamine <=> Globoside + H2O (R04184, EC 3.2.1.52). Catalysed by hexosaminidase: NLX84_02190, NLX84_05960.
  N-Acetyl-D-galactosaminyl-(N-acetylneuraminyl)-D-galactosyl-D-glucosylceramide => GM3. N-Acetyl-D-galactosaminyl-(N-acetylneuraminyl)-D-galactosyl-D-glucosylceramide + H2O <=> GM3 + N-Acetyl-D-galactosamine (R04586, EC 3.2.1.52). Catalysed by hexosaminidase: NLX84_02190, NLX84_05960.
  GA2 => Lactosylceramide. GA2 + H2O <=> Lactosylceramide + N-Acetyl-D-galactosamine (R03492, EC 3.2.1.52). Catalysed by hexosaminidase: NLX84_02190, NLX84_05960.

The pathway described above: Sphingolipid metabolism - Serratia nematodiphila
KEGG pathway snem00600
Class: Metabolism > Lipid metabolism
